1,4-dihydroxy-2-naphthoate biosynthesis in Chlorobaculum parvum NCIB 8327

Class: Quinol/quinone metabolism. Proteins placed by automatic annotation (unreviewed entries).

Sub-pathway: 1,4-dihydroxy-2-naphthoate from chorismate
Step 1 of 7: isochorismate synthase (EC 5.4.4.2). Genes: menF (Cpar_0365, B3QL01)
  chorismate = isochorismate [RHEA:18985]
Step 3 of 7: 2-succinyl-6-hydroxy-2,4-cyclohexadiene-1-carboxylate synthase (EC 4.2.99.20). Genes: menH (Cpar_0358, B3QKZ4)
  5-enolpyruvoyl-6-hydroxy-2-succinyl-cyclohex-3-ene-1-carboxylate = (1R,6R)-6-hydroxy-2-succinyl-cyclohexa-2,4-diene-1-carboxylate + pyruvate [RHEA:25597]
Step 4 of 7: o-succinylbenzoate synthase (EC 4.2.1.113). Genes: menC (Cpar_0356, B3QKZ2)
  (1R,6R)-6-hydroxy-2-succinyl-cyclohexa-2,4-diene-1-carboxylate = 2-succinylbenzoate + H2O [RHEA:10196]
Step 6 of 7: 1,4-dihydroxy-2-naphthoyl-CoA synthase (EC 4.1.3.36). Genes: menB (Cpar_0357, B3QKZ3)
  2-succinylbenzoyl-CoA + H(+) = 1,4-dihydroxy-2-naphthoyl-CoA + H2O [RHEA:26562]
